# Mannose type O-glycan biosynthesis - Helobdella robusta
KEGG pathway hro00515
Organism: Helobdella robusta (Eukaryotes > Animals > other Protostomes > Annelids)
Projected from a reference pathway through KEGG orthologs, so not all of it need apply to this organism.
Class: Metabolism > Glycan biosynthesis and metabolism

[O-glycan biosynthesis, mannose type (core M3) (module M00872, partly present)]
Step 1: Dolichyl phosphate D-mannose + [Protein]-L-serine => (Man)1 (Ser/Thr)1. Reaction R07620. No gene is listed for this step.
Step 2: (Man)1 (Ser/Thr)1 => (GlcNAc)1 (Man)1 (Ser/Thr)1. UDP-N-acetyl-D-glucosamine + G13027 <=> UDP + G13087 (R11407, EC 2.4.1.312). Catalysed by protein O-mannose beta-1,4-N-acetylglucosaminyltransferase: HELRODRAFT_105809.
Step 3: (GlcNAc)1 (Man)1 (Ser/Thr)1 => O-mannose core M3. G13087 + UDP-N-acetyl-D-galactosamine <=> O-mannose core M3 + UDP (R12292, EC 2.4.1.313). Catalysed by beta-1,3-N-acetylgalactosaminyltransferase 2: HELRODRAFT_154688.
Step 4: O-mannose core M3 => Phospho-core M3. Reaction R12293. No gene is listed for this step.
Step 5: New starting compound: CTP + D-Ribitol 5-phosphate => CDP-ribitol. CTP + D-Ribitol 5-phosphate <=> Diphosphate + CDP-ribitol (R02921, EC 2.7.7.40). Catalysed by D-ribitol-5-phosphate cytidylyltransferase: HELRODRAFT_63060.
Step 6: CDP-ribitol + Phospho-core M3 => (GalNAc)1 (GlcNAc)1 (Man)1 (Rib-ol)1 (P)2 (Ser/Thr)1. Phospho-core M3 + CDP-ribitol <=> G13093 + CMP (R12294, EC 2.7.8.-). Catalysed by fukutin: HELRODRAFT_74737.
Step 7: (GalNAc)1 (GlcNAc)1 (Man)1 (Rib-ol)1 (P)2 (Ser/Thr)1 => (GalNAc)1 (GlcNAc)1 (Man)1 (Rib-ol)2 (P)3 (Ser/Thr)1. Reaction R12295. No gene is listed for this step.
Step 8: (GalNAc)1 (GlcNAc)1 (Man)1 (Rib-ol)2 (P)3 (Ser/Thr)1 => (GalNAc)1 (GlcNAc)1 (Man)1 (Rib-ol)2 (Xyl)1 (P)3 (Ser/Thr)1. UDP-D-xylose + G13094 <=> UDP + G13095 (R12244, EC 2.4.2.61). Catalysed by alpha-dystroglycan beta1,4-xylosyltransferase: HELRODRAFT_191935.
Step 9: (GalNAc)1 (GlcNAc)1 (Man)1 (Rib-ol)2 (Xyl)1 (P)3 (Ser/Thr)1 => (GalNAc)1 (GlcA)1 (GlcNAc)1 (Man)1 (Rib-ol)2 (Xyl)1 (P)3 (Ser/Thr)1. G13095 + UDP-D-glucuronate <=> G13096 + UDP (R12296, EC 2.4.1.-). Catalysed by beta-1,4-glucuronyltransferase 1: HELRODRAFT_172968.
Step 10: (GalNAc)1 (GlcA)1 (GlcNAc)1 (Man)1 (Rib-ol)2 (Xyl)1 (P)3 (Ser/Thr)1 => (GalNAc)1 (GlcA)1 (GlcNAc)1 (Man)1 (Rib-ol)2 (Xyl)2 (P)3 (Ser/Thr)1. G13096 + UDP-D-xylose <=> G13097 + UDP (R12297, EC 2.4.2.-). Catalysed by glycosyltransferase-like protein LARGE: HELRODRAFT_71957.
Step 11: (GalNAc)1 (GlcA)1 (GlcNAc)1 (Man)1 (Rib-ol)2 (Xyl)2 (P)3 (Ser/Thr)1 => (GalNAc)1 (GlcA)2 (GlcNAc)1 (Man)1 (Rib-ol)2 (Xyl)2 (P)3 (Ser/Thr)1. G13097 + UDP-D-glucuronate <=> G13098 + UDP (R12298, EC 2.4.1.-). Catalysed by glycosyltransferase-like protein LARGE: HELRODRAFT_71957.

[Other genes on the map]
  HELRODRAFT_186192: hypothetical protein [K07968; EC 2.4.1.90, 2.4.1.38, 2.4.1.-]
